UDP-alpha-D-glucuronate biosynthesis in Aspergillus fischeri NRRL 181

Class: Nucleotide-sugar biosynthesis. Proteins placed by automatic annotation (unreviewed entries).

Sub-pathway: UDP-alpha-D-glucuronate from UDP-alpha-D-glucose
Step 1 of 1: UDP-glucose 6-dehydrogenase (EC 1.1.1.22). Genes: NFIA_008350 (A1D165), NFIA_094350 (A1DAC5)
  UDP-alpha-D-glucose + 2 NAD(+) + H2O = UDP-alpha-D-glucuronate + 2 NADH + 3 H(+) [RHEA:23596]
